Cytoskeleton organisation > microtubular network > microtubule Tubulin heterodimer formation > Augmin gamma-Tubulin Ring Complex recruiting complex > accessory component GIP1
Oryza sativa ssp. indica, MapMan bin assignment (PLAZA 5.0)

Identifier: 20.1.2.2.10
Parent bin: Cytoskeleton organisation > microtubular network > microtubule Tubulin heterodimer formation > Augmin gamma-Tubulin Ring Complex recruiting complex

Genes assigned to this bin (3):
- OsR498G0306281400.01
- OsR498G0306281600.01
- OsR498G0307298400.01
